L-asparagine biosynthesis in Anopheles gambiae

Class: Amino-acid biosynthesis. Proteins placed by automatic annotation (unreviewed entries).

Sub-pathway: L-asparagine from L-aspartate (L-Gln route)
Step 1 of 1: asparagine synthase (glutamine-hydrolyzing) (EC 6.3.5.4). Genes: 1271572 (Q7QFU7)
  L-aspartate + L-glutamine + ATP + H2O = L-asparagine + L-glutamate + AMP + diphosphate + H(+) [RHEA:12228]
